Organism: Homo sapiens
Evidence: text mining, prediction, high-throughput screens or automatic expansion of pathway diagrams; not curated as such by hand

Text-mined or predicted regulation:
1. MAPK14 (Mitogen-activated protein kinase 14) acts on [this gene product] [NetworKIN; PMID 17570479]
2. NR3C1 (Glucocorticoid receptor) induces transcription of [this gene product] [ENCODE-proximal, GEREDB, ReMap, DoRothEA confidence D; PMID 12519866, 18524780]
3. Transcription factors without a cited paper, each regulates transcription of [this gene product]: ARID3A, ATF1, ATF7, BACH1, BACH2, BCL6, CEBPD, CREB1, CREB3L1, CREM, CXXC4, E2F6, ETV1, FLI1, FOXK2, FOXP2, GABPA, GFI1B, HBP1, IRF2, JUNB, KLF1, MAF, MAZ, MBD3, MXI1, MYB, MYC, MYCN, NEUROD1, NFE2, NFE2L2, NFKB1, NFYB, NRF1, RBPJ, RELA, SETDB1, SMAD1, SP1, SP2, TBP, TCF7, TFDP1, THAP1, USF1, USF2, YY1, ZEB2, ZHX2, ZKSCAN1 [ReMap, DoRothEA confidence D]; BHLHE40, IRF1, KLF13, SNAI2 [ARACNe-GTEx, ReMap, DoRothEA confidence C]; CEBPA, CTCF, ESR1, ETS1, FOS, FOXA1, GATA2, GATA3, HNF4A, SOX2, SPI1, TFAP2C, ZNF263 [PAZAR, DoRothEA confidence D]; E2F1, E2F4, EGR1, MITF, RUNX1 [PAZAR, ReMap, DoRothEA confidence B]; RAD21 [ENCODE-proximal]; SREBF1 [HOCOMOCO, JASPAR, ReMap, DoRothEA confidence C]; STAT1 [JASPAR, PAZAR, ReMap, DoRothEA confidence B]; STAT3, TCF3 [HOCOMOCO, ReMap, DoRothEA confidence C]
4. Phosphorylation at Ser13 by MAPK14 [KEA; PMID 17570479]

Target: FKBP5
Identifier: Q13451
Protein name: Peptidyl-prolyl cis-trans isomerase FKBP5